Organism: Theobroma cacao
Source: CocoaCyc enzyme list, placed on PMN pathways by enzyme name (computationally predicted pathway/genome database)

Reaction steps:
1. L-aspartate + ATP => L-aspartyl-4-phosphate + ADP (EC 2.7.2.4)
   enzyme: aspartate kinase, encoded by Thecc.08G178600, Thecc.02G194200, Thecc.04G046800
2. L-aspartyl-4-phosphate + NADPH + H+ <=> L-aspartate 4-semialdehyde + phosphate + NADP+ (EC 1.2.1.11)
   enzyme: aspartate-semialdehyde dehydrogenase, encoded by Thecc.02G309700
3. L-aspartate 4-semialdehyde + NAD(P)H + H+ => L-homoserine + NAD(P)+ (EC 1.1.1.3)
   enzyme: homoserine dehydrogenase, encoded by Thecc.08G178600, Thecc.09G336900
4. L-homoserine + ATP => H+ + O-phospho-L-homoserine + ADP (EC 2.7.1.39)
   enzyme: homoserine kinase, encoded by Thecc.02G146400
5. L-cysteine + O-phospho-L-homoserine => L-cystathionine + phosphate (EC 2.5.1.48)
   no enzyme is linked to this step in the database
6. L-cystathionine => 2-aminoprop-2-enoate + L-homocysteine (EC 4.4.1.8)
   no enzyme is linked to this step in the database
7. 2-aminoprop-2-enoate => 2-iminopropanoate (spontaneous)
8. 2-iminopropanoate + H2O => pyruvate + ammonium (EC 3.5.99.10; spontaneous)
   enzyme: 2-iminopropanoate deaminase, encoded by Thecc.07G036800
9. 5-methyltetrahydropteroyl tri-L-glutamate + L-homocysteine => tetrahydropteroyl tri-L-glutamate + L-methionine (EC 2.1.1.14)
   enzyme: cobalamin-independent homocysteine transmethylase, encoded by Thecc.09G265500, Thecc.05G244700
   follows step 6
10. pyruvate + L-aspartate 4-semialdehyde => (2S,4S)-4-hydroxy-2,3,4,5-tetrahydrodipicolinate + H2O + H+ (EC 4.3.3.7)
   enzyme: 4-hydroxy-tetrahydrodipicolinate synthase, encoded by Thecc.01G374600
   follows step 2
11. (2S,4S)-4-hydroxy-2,3,4,5-tetrahydrodipicolinate + NAD(P)H + H+ => (S)-2,3,4,5-tetrahydrodipicolinate + NAD(P)+ + H2O (EC 1.17.1.8)
   enzyme: 4-hydroxy-tetrahydrodipicolinate reductase, encoded by Thecc.03G170800, Thecc.01G117800, Thecc.05G172500
12. (S)-2,3,4,5-tetrahydrodipicolinate + L-glutamate + H2O + H+ <=> L,L-diaminopimelate + 2-oxoglutarate (EC 2.6.1.83)
   enzyme: L,L-diaminopimelate aminotransferase, encoded by Thecc.02G034000, Thecc.02G142700, Thecc.08G114000
13. L,L-diaminopimelate => meso-diaminopimelate (EC 5.1.1.7)
   enzyme: diaminopimelate epimerase, encoded by Thecc.05G045900
14. meso-diaminopimelate + H+ => L-lysine + CO2 (EC 4.1.1.20)
   enzyme: diaminopimelate decarboxylase, encoded by Thecc.02G081300
15. O-phospho-L-homoserine + H2O => phosphate + L-threonine (EC 4.2.3.1)
   enzyme: threonine synthase, encoded by Thecc.09G082400, Thecc.06G116900
   follows step 4

Genes (20): Thecc.08G178600, Thecc.02G194200, Thecc.04G046800, Thecc.02G309700, Thecc.09G336900, Thecc.02G146400, Thecc.07G036800, Thecc.09G265500, Thecc.05G244700, Thecc.01G374600, Thecc.03G170800, Thecc.01G117800, Thecc.05G172500, Thecc.02G034000, Thecc.02G142700, Thecc.08G114000, Thecc.05G045900, Thecc.02G081300, Thecc.09G082400, Thecc.06G116900

Pathway name: superpathway of L-lysine, L-threonine and L-methionine biosynthesis II

Identifier: PWY-724
Pathway class: Amino Acid Biosynthesis
Sub-pathways: L-lysine biosynthesis VI; L-homoserine biosynthesis; L-methionine biosynthesis II (plants); L-threonine biosynthesis
Evidence in the reference record: computational

Summary (from the reference record of this pathway):
Summary from MetaCyc: Unlike the microbial aspartate superpathway where O-succinyl-homoserine is the intermediate for methionine biosynthesis from homoserine whereas O-phospho-homoserine is the intermediate for threonine biosynthesis (see superpathway of L-lysine, L-threonine and L-methionine biosynthesis I), plants utilize O-phospho-homoserine for the synthesis of both methionine and threonine. Thus in the plant aspartate superpathway O-phospho-homoserine is the branching point for methione and threonine biosynthesis, whereas in the microbial super pathway homoserine is the branching point.
